Osmoregulated periplasmic glucan (OPG) biosynthesis in Ruegeria pomeroyi DSS-3

Class: Glycan metabolism. Proteins placed by automatic annotation (unreviewed entries).

Other members. Genes: mdoG (SPO2889, Q5LPF9)
